Organism: Homo sapiens
Evidence: text mining, prediction, high-throughput screens or automatic expansion of pathway diagrams; not curated as such by hand

Text-mined or predicted regulation:
- CDK2 (Cyclin-dependent kinase 2) acts on [this gene product] [NetworKIN; PMID 17570479]
- GSK3B (Glycogen synthase kinase-3 beta) acts on [this gene product] [NetworKIN; PMID 17570479]
- MAPK8 (Mitogen-activated protein kinase 8) acts on [this gene product] [NetworKIN; PMID 17570479]
- SGK1 (Serine/threonine-protein kinase Sgk1) acts on [this gene product] [NetworKIN; PMID 17570479]
- Transcription factors without a cited paper, each regulates transcription of [this gene product]: ARID3A, ATF2, ATF3, ATF7, BATF, BCL11A, BCL6, BHLHE22, BHLHE40, CDX2, CEBPB, CEBPD, CREB3, CTCFL, CUX1, CXXC4, E2F6, EBF1, ELF1, ELF3, ERG, ESRRA, ETV4, FLI1, FOSL1, FOXA2, FOXK2, GABPA, GATA1, GATA2, GFI1B, GRHL2, GTF2B, HBP1, HMBOX1, HMGN3, HNF1B, HOXB13, IKZF1, IRF1, IRF2, IRF4, IRF9, JUNB, JUND, KLF1, KLF4, KLF6, KMT2A, LEF1, LYL1, MAF, MAFB, MAX, MAZ, MBD1, MBD2, MEF2A, MEIS2, MNT, MYB, MYC, MYCN, MYNN, NANOG, NEUROD1, NFIC, NFKB1, NFKB2, NFYB, NR2F1, NR2F2, NR2F6, NR3C1, PAX5, PBX2, PGR, PKNOX1, POU2F2, POU5F1, PRDM14, PROX1, RARA, RBPJ, RELB, RFX5, RUNX1, RUNX3, RXRA, SMAD1, SMAD3, SNAI2, SOX13, SOX6, SP1, SPIB, SRF, STAT5A, TBP, TCF12, TCF3, TCF4, TEAD4, TERF1, TERF2, TFAP2A, TFAP4, TGIF2, USF1, USF2, XBP1, YY1, ZEB1, ZEB2, ZHX1, ZKSCAN1, ZNF143, ZNF175, ZNF24, ZNF384, ZNF639, ZNF740, ZNF750 [ReMap, DoRothEA confidence D]; ARNT, ATF1, CREB1, HNF4G, NFE2, THAP1 [HOCOMOCO, ReMap, DoRothEA confidence C]; CEBPA, ESR1, MITF, SPI1, STAT1, TAL1, TFAP2C [PAZAR, ReMap, DoRothEA confidence B]; CREM, NFE2L2 [HOCOMOCO, JASPAR, ReMap, DoRothEA confidence C]; CTCF, E2F1, EGR1, ETS1, FOS, FOXA1, SOX2 [PAZAR, DoRothEA confidence D]; HIF1A, TBX21 [JASPAR, ReMap, DoRothEA confidence C]; HNF4A [HOCOMOCO, JASPAR, PAZAR, ReMap, DoRothEA confidence B]; KDM5B [ARACNe-GTEx, ReMap, DoRothEA confidence C]; MAFK, ZBTB7A [ENCODE-proximal]; ZNF263 [HOCOMOCO, JASPAR, PAZAR, DoRothEA confidence C]
- Phosphorylation at Ser36 by CDK2 [KEA; PMID 17570479]; GSK3B [KEA; PMID 17570479]; MAPK8 [KEA; PMID 17570479]
- Phosphorylation at Ser1167 by SGK1 [KEA; PMID 17570479]

Target: RREB1
Identifier: Q92766
Protein name: Ras-responsive element-binding protein 1